Cell wall organisation > hemicellulose > xyloglucan > biosynthesis > galactosyltransferase (XLT2)
Erigeron canadensis, MapMan bin assignment (PLAZA 5.0)

Identifier: 21.2.1.1.6
Parent bin: Cell wall organisation > hemicellulose > xyloglucan > biosynthesis

Genes assigned to this bin (2):
- ECA238G0446
- ECA238G1305
